One subsystem of Gut microbiome atlas model msp_0034, a genome-scale metabolic model of [Faecalibacterium] sp. CAG:74 (metagenomic species pangenome msp_0034): 13 reactions.
The model file names no subsystems; reactions are grouped by the subsystem or pathway that their identifiers have in BiGG, VMH, KEGG or MetaCyc, so a group may be only a fragment of its pathway.

- 2 Pyruvate + H+ → CO2 + ALCTT in the cytosol. 2-Acetolactate pyruvate-lyase (carboxylating) (EC 2.2.1.6, 4.1.3.18), no gene assigned.
- NADPH + H+ + ALCTT → NADP + 2,3-Dihydroxy-isovalerate in the cytosol. 2,3-Dihydroxy-3-methylbutanoate:NADP+ oxidoreductase (isomerizing) (EC 1.1.1.86), no gene assigned.
- 2,3-Dihydroxy-isovalerate → H2O + 3-Methyl-2-oxobutanoate in the cytosol. 2,3-Dihydroxy-3-methylbutanoate hydro-lyase (EC 4.2.1.9), no gene assigned.
- H2O + 3-Methyl-2-oxobutanoate + 5-10-Methylenetetrahydrofolate ⇌ Tetrahydrofolate + 2-Dehydropantoate in the cytosol. 5,10-Methylenetetrahydrofolate:3-methyl-2-oxobutanoate (EC 2.1.2.11), no gene assigned.
- NADPH + H+ + 2-Dehydropantoate → NADP + Pantoate in the cytosol. (R)-Pantoate:NADP+ 2-oxidoreductase (EC 1.1.1.169), no gene assigned.
- ATP + Pantetheine → ADP + Phosphopantetheine in the cytosol. ATP:pantothenate 4'-phosphotransferase (EC 2.7.1.33, 2.7.1.34), no gene assigned.
- ATP + Phosphopantetheine ⇌ PPi + Dephospho-CoA in the cytosol. ATP:pantetheine-4'-phosphate adenylyltransferase (EC 2.7.7.3), no gene assigned.
- ATP + Dephospho-CoA → ADP + CoA in the cytosol. ATP:dephospho-CoA 3'-phosphotransferase (EC 2.7.1.24), no gene assigned.
- ATP + N-Pantothenoylcysteine ⇌ ADP + (R)-4'-Phosphopantothenoyl-L-cysteine in the cytosol. ATP:pantothenate 4'-phosphotransferase (EC 2.7.1.33), no gene assigned.
- H+ + (R)-4'-Phosphopantothenoyl-L-cysteine → CO2 + Phosphopantetheine in the cytosol. N-[(R)-4'-Phosphopantothenoyl]-L-cysteine carboxy-lyase (EC 4.1.1.36), no gene assigned.
- CoA + apo-ACP → Adenosine 3-5-bisphosphate + ACP in the cytosol. CoA:apo-[acyl-carrier-protein] pantetheinephosphotransferase (EC 2.7.8.7), no gene assigned.
- ATP + PAN → ADP + 4-phosphopantothenate in the cytosol. ATP:pantothenate 4'-phosphotransferase (EC 2.7.1.33), no gene assigned.
- CTP + L-Cysteine + 4-phosphopantothenate → PPi + CMP + (R)-4'-Phosphopantothenoyl-L-cysteine in the cytosol. phosphopantothenate-cysteine ligase (EC 6.3.2.5), no gene assigned.

Subsystem: Pantothenate and CoA biosynthesis